Isopentenyl diphosphate biosynthesis via DXP pathway in Mediterraneibacter butyricigenes

Class: Isoprenoid biosynthesis. Proteins placed by automatic annotation (unreviewed entries).

Sub-pathway: isopentenyl diphosphate from 1-deoxy-D-xylulose 5-phosphate
Step 1 of 6: 1-deoxy-D-xylulose-5-phosphate reductoisomerase (EC 1.1.1.267). Genes: dxr (KGMB01110_27610, A0A391P3X2)
  2-C-methyl-D-erythritol 4-phosphate + NADP(+) = 1-deoxy-D-xylulose 5-phosphate + NADPH + H(+) [RHEA:13717]
Step 2 of 6: 2-C-methyl-D-erythritol 4-phosphate cytidylyltransferase (EC 2.7.7.60). Genes: ispD_2 (KGMB01110_09660, A0A391P0N8), ispD_1 (KGMB01110_05290, A0A391P940)
  2-C-methyl-D-erythritol 4-phosphate + CTP + H(+) = 4-CDP-2-C-methyl-D-erythritol + diphosphate [RHEA:13429]
Step 3 of 6: 4-(cytidine 5'-diphospho)-2-C-methyl-D-erythritol kinase (EC 2.7.1.148). Genes: ispE (KGMB01110_18340, A0A391P8Y1)
  4-CDP-2-C-methyl-D-erythritol + ATP = 4-CDP-2-C-methyl-D-erythritol 2-phosphate + ADP + H(+) [RHEA:18437]
Step 4 of 6: 2-C-methyl-D-erythritol 2,4-cyclodiphosphate synthase (EC 4.6.1.12). Genes: ispF (KGMB01110_03360, A0A391NZB2)
  4-CDP-2-C-methyl-D-erythritol 2-phosphate = 2-C-methyl-D-erythritol 2,4-cyclic diphosphate + CMP [RHEA:23864]
Step 5 of 6: (E)-4-hydroxy-3-methylbut-2-enyl-diphosphate synthase (flavodoxin) (EC 1.17.7.3). Genes: ispG (KGMB01110_03550, A0A391P8A0)
  (2E)-4-hydroxy-3-methylbut-2-enyl diphosphate + oxidized [flavodoxin] + H2O + 2 H(+) = 2-C-methyl-D-erythritol 2,4-cyclic diphosphate + reduced [flavodoxin] [RHEA:43604]
Step 6 of 6: 4-hydroxy-3-methylbut-2-enyl diphosphate reductase (EC 1.17.7.4). Genes: ispH (KGMB01110_01380, A0A391PGL4)
  dimethylallyl diphosphate + 2 oxidized [2Fe-2S]-[ferredoxin] + H2O = (2E)-4-hydroxy-3-methylbut-2-enyl diphosphate + 2 reduced [2Fe-2S]-[ferredoxin] + 2 H(+) [RHEA:24825]
  isopentenyl diphosphate + 2 oxidized [2Fe-2S]-[ferredoxin] + H2O = (2E)-4-hydroxy-3-methylbut-2-enyl diphosphate + 2 reduced [2Fe-2S]-[ferredoxin] + 2 H(+) [RHEA:24488]
